S-adenosylmethioninamine biosynthesis in Columbina picui

Class: Amine and polyamine biosynthesis. Proteins placed by automatic annotation (unreviewed entries).

Sub-pathway: S-adenosylmethioninamine from S-adenosyl-L-methionine
Step 1 of 1: adenosylmethionine decarboxylase (EC 4.1.1.50). Genes: Amd1 (COLPIC_R02039, A0A7K4RR68)
  S-adenosyl-L-methionine + H(+) = S-adenosyl 3-(methylsulfanyl)propylamine + CO2 [RHEA:15981]
